NAD(+) biosynthesis in Candida albicans WO-1

Class: Cofactor biosynthesis. Proteins placed by automatic annotation (unreviewed entries).

Sub-pathway: NAD(+) from nicotinamide D-ribonucleotide
Step 1 of 1: nicotinamide-nucleotide adenylyltransferase (EC 2.7.7.1). Genes: CAWG_00123 (C4YG10)
  beta-nicotinamide D-ribonucleotide + ATP + H(+) = diphosphate + NAD(+) [RHEA:21360]

Sub-pathway: nicotinate D-ribonucleotide from nicotinate
Step 1 of 1: nicotinate phosphoribosyltransferase (EC 6.3.4.21). Genes: CAWG_05733 (C4YT35)
  5-phospho-alpha-D-ribose 1-diphosphate + nicotinate + ATP + H2O = nicotinate beta-D-ribonucleotide + ADP + phosphate + diphosphate [RHEA:36163]

Sub-pathway: quinolinate from L-kynurenine
Step 1 of 3: kynurenine 3-monooxygenase (EC 1.14.13.9). Genes: BNA4 (CAWG_02361, C4YPG2)
  L-kynurenine + NADPH + O2 + H(+) = 3-hydroxy-L-kynurenine + NADP(+) + H2O [RHEA:20545]
Step 2 of 3: kynureninase (EC 3.7.1.3). Genes: BNA5 (CAWG_00577, C4YDI2)
  3-hydroxy-L-kynurenine + H2O = 3-hydroxyanthranilate + L-alanine + H(+) [RHEA:25143]
  L-kynurenine + H2O = anthranilate + L-alanine + H(+) [RHEA:16813]
Step 3 of 3: 3-hydroxyanthranilate 3,4-dioxygenase (EC 1.13.11.6). Genes: BNA1 (CAWG_01868, C4YLZ4)
  3-hydroxyanthranilate + O2 = (2Z,4Z)-2-amino-3-carboxymuconate 6-semialdehyde [RHEA:17953]

Sub-pathway: nicotinate D-ribonucleotide from quinolinate
Step 1 of 1: nicotinate-nucleotide diphosphorylase (carboxylating) (EC 2.4.2.19). Genes: CAWG_00636 (C4YDN9)
  nicotinate beta-D-ribonucleotide + CO2 + diphosphate = quinolinate + 5-phospho-alpha-D-ribose 1-diphosphate + 2 H(+) [RHEA:12733]

Sub-pathway: deamido-NAD(+) from nicotinate D-ribonucleotide
Step 1 of 1: nicotinate-nucleotide adenylyltransferase (EC 2.7.7.18); nicotinamide-nucleotide adenylyltransferase (EC 2.7.7.1). Genes: CAWG_01395 (C4YND6)
  nicotinate beta-D-ribonucleotide + ATP + H(+) = deamido-NAD(+) + diphosphate [RHEA:22860]
  beta-nicotinamide D-ribonucleotide + ATP + H(+) = diphosphate + NAD(+) [RHEA:21360]

Sub-pathway: NAD(+) from deamido-NAD(+) (L-Gln route)
Step 1 of 1: NAD(+) synthase (glutamine-hydrolyzing) (EC 6.3.5.1). Genes: CAWG_03925 (C4YJB2)
  deamido-NAD(+) + L-glutamine + ATP + H2O = L-glutamate + AMP + diphosphate + NAD(+) + H(+) [RHEA:24384]
